One subsystem of EMBL GEMs Dubosiella newyorkensis NYU BL A4, a genome-scale metabolic model of Dubosiella newyorkensis NYU BL A4: 64 reactions and 22 genes.
The model file names no subsystems; reactions are grouped by the subsystem or pathway that their identifiers have in BiGG, VMH, KEGG or MetaCyc, so a group may be only a fragment of its pathway.

1. 1,2 diacylglycerol transport via flipping (periplasm to cytoplasm, n-C12:0)
   1,2-Diacyl-sn-glycerol (didodecanoyl, n-C12:0) [periplasm] => 1,2-Diacyl-sn-glycerol (didodecanoyl, n-C12:0) [cytosol]

2. 1,2 diacylglycerol transport via flipping (periplasm to cytoplasm, n-C14:0)
   1,2-Diacyl-sn-glycerol (ditetradecanoyl, n-C14:0) [periplasm] => 1,2-Diacyl-sn-glycerol (ditetradecanoyl, n-C14:0) [cytosol]

3. 1,2 diacylglycerol transport via flipping (periplasm to cytoplasm, n-C18:0)
   1,2-Diacyl-sn-glycerol (dioctadecanoyl, n-C18:0) [periplasm] => 1,2-Diacyl-sn-glycerol (dioctadecanoyl, n-C18:0) [cytosol]

4. 1,2 diacylglycerol transport via flipping (periplasm to cytoplasm, n-C18:1)
   1,2-Diacyl-sn-glycerol (dioctadec-11-enoyl, n-C18:1) [periplasm] => 1,2-Diacyl-sn-glycerol (dioctadec-11-enoyl, n-C18:1) [cytosol]

5. 1,4-alpha-D-glucan transport via ABC system (periplasm)
   ATP [cytosol] + H2O [cytosol] + 1,4-alpha-D-glucan [periplasm] => 1,4-alpha-D-glucan [cytosol] + ADP [cytosol] + H+ [cytosol] + Phosphate [cytosol]

6. 2-Acyl-sn-glycero-3-phosphoethanolamine (n-C12:0) transporter via facilitated diffusion (periplasm)
   2-Acyl-sn-glycero-3-phosphoethanolamine (n-C12:0) [periplasm] => 2-Acyl-sn-glycero-3-phosphoethanolamine (n-C12:0) [cytosol]

7. 2-Acyl-sn-glycero-3-phosphoethanolamine (n-C14:0) transporter via facilitated diffusion (periplasm)
   2-Acyl-sn-glycero-3-phosphoethanolamine (n-C14:0) [periplasm] => 2-Acyl-sn-glycero-3-phosphoethanolamine (n-C14:0) [cytosol]

8. 2-Acyl-sn-glycero-3-phosphoethanolamine (n-C14:1) transporter via facilitated diffusion (periplasm)
   2-Acyl-sn-glycero-3-phosphoethanolamine (n-C14:1) [periplasm] => 2-Acyl-sn-glycero-3-phosphoethanolamine (n-C14:1) [cytosol]

9. 2-Acyl-sn-glycero-3-phosphoethanolamine (n-C16:1) transporter via facilitated diffusion (periplasm)
   2-Acyl-sn-glycero-3-phosphoethanolamine (n-C16:1) [periplasm] => 2-Acyl-sn-glycero-3-phosphoethanolamine (n-C16:1) [cytosol]

10. 2-Acyl-sn-glycero-3-phosphoethanolamine (n-C18:0) transporter via facilitated diffusion (periplasm)
   2-Acyl-sn-glycero-3-phosphoethanolamine (n-C18:0) [periplasm] => 2-Acyl-sn-glycero-3-phosphoethanolamine (n-C18:0) [cytosol]

11. 2-Acyl-sn-glycero-3-phosphoethanolamine (n-C18:1) transporter via facilitated diffusion (periplasm)
   2-Acyl-sn-glycero-3-phosphoethanolamine (n-C18:1) [periplasm] => 2-Acyl-sn-glycero-3-phosphoethanolamine (n-C18:1) [cytosol]

12. 2-Acyl-sn-glycero-3-phosphoglycerol (n-C12:0) transporter via facilitated diffusion (periplasm)
   2-Acyl-sn-glycero-3-phosphoglycerol (n-C12:0) [periplasm] => 2-Acyl-sn-glycero-3-phosphoglycerol (n-C12:0) [cytosol]

13. 2-Acyl-sn-glycero-3-phosphoglycerol (n-C14:0) transporter via facilitated diffusion (periplasm)
   2-Acyl-sn-glycero-3-phosphoglycerol (n-C14:0) [periplasm] => 2-Acyl-sn-glycero-3-phosphoglycerol (n-C14:0) [cytosol]

14. 2-Acyl-sn-glycero-3-phosphoglycerol (n-C16:0) transporter via facilitated diffusion (periplasm)
   2-Acyl-sn-glycero-3-phosphoglycerol (n-C16:0) [periplasm] => 2-Acyl-sn-glycero-3-phosphoglycerol (n-C16:0) [cytosol]

15. 2-Acyl-sn-glycero-3-phosphoglycerol (n-C18:0) transporter via facilitated diffusion (periplasm)
   2-Acyl-sn-glycero-3-phosphoglycerol (n-C18:0) [periplasm] => 2-Acyl-sn-glycero-3-phosphoglycerol (n-C18:0) [cytosol]

16. 2-Acyl-sn-glycero-3-phosphoglycerol (n-C18:1) transporter via facilitated diffusion (periplasm)
   2-Acyl-sn-glycero-3-phosphoglycerol (n-C18:1) [periplasm] => 2-Acyl-sn-glycero-3-phosphoglycerol (n-C18:1) [cytosol]

17. 3OXOADPt LPAREN pp RPAREN
   H+ [periplasm] + 3-Oxoadipate [periplasm] <=> H+ [cytosol] + 3-Oxoadipate [cytosol]

18. 4 hydroxyphenylacetate transport in via proton symport periplasm
   H+ [periplasm] + 4-Hydroxyphenylacetate [periplasm] => H+ [cytosol] + 4-Hydroxyphenylacetate [cytosol]
   Genes: BO225_RS03700

19. N-acetylmuramate transport via PEP:Pyr PTS (periplasm)
   Phosphoenolpyruvate [cytosol] + N-Acetylmuramate [periplasm] => N-acetylmuramate 6-phosphate [cytosol] + Pyruvate [cytosol]

20. D-alanyl-D-alanine (DalaDala) transport via ABC system (periplasm)
   ATP [cytosol] + H2O [cytosol] + D-Alanyl-D-alanine [periplasm] => ADP [cytosol] + D-Alanyl-D-alanine [cytosol] + H+ [cytosol] + Phosphate [cytosol]

21. L-arabinose transport via proton antiport (periplasm)
   L-Arabinose [cytosol] + H+ [periplasm] => H+ [cytosol] + L-Arabinose [periplasm]
   Genes: WP_083632037.1

22. L-arginine transport via ABC system (periplasm), EC 3.6.3.21
   ATP [cytosol] + H2O [cytosol] + L-Arginine [periplasm] => ADP [cytosol] + L-Arginine [cytosol] + H+ [cytosol] + Phosphate [cytosol]
   Genes: BO225_RS00490 and BO225_RS03675

23. L-aspartate transport in via proton symport (periplasm)
   L-Aspartate [periplasm] + H+ [periplasm] => L-Aspartate [cytosol] + H+ [cytosol]

24. Cellobiose transport via PEPPyr PTS
   Phosphoenolpyruvate [cytosol] + Cellobiose [extracellular space] => Pyruvate [cytosol] + 6pgg c [cytosol]
   Genes: (ptsP and BO225_RS07540 and BO225_RS08150) or (ptsP and BO225_RS07540 and BO225_RS08150 and BO225_RS08155 and BO225_RS08170)

25. D-alanine transport in via proton symport (periplasm)
   D-Alanine [periplasm] + H+ [periplasm] => D-Alanine [cytosol] + H+ [cytosol]

26. D-arabinose transport via proton antiport (periplasm)
   H+ [periplasm] + D Arabinose [cytosol] => H+ [cytosol] + D Arabinose [periplasm]
   Genes: BO225_RS02875 or WP_083632037.1

27. Iron (III) transport via ABC system (GTP) (periplasm)
   GTP [cytosol] + H2O [cytosol] + Fe3+ [periplasm] => Fe3+ [cytosol] + GDP [cytosol] + H+ [cytosol] + Phosphate [cytosol]
   Genes: obgE

28. Enterochelin transport2 via ABC system periplasm
   ATP [cytosol] + Enterochelin [cytosol] + H2O [cytosol] => ADP [cytosol] + H+ [cytosol] + Phosphate [cytosol] + Enterochelin [periplasm]
   Genes: BO225_RS03710

29. Sn-glycerol-3-phosphoethanolamine transport via ABC system (periplasm)
   ATP [cytosol] + H2O [cytosol] + Sn-Glycero-3-phosphoethanolamine [periplasm] => ADP [cytosol] + Sn-Glycero-3-phosphoethanolamine [cytosol] + H+ [cytosol] + Phosphate [cytosol]

30. Sn-glycerol-3-phosphoglycerol transport via ABC system (periplasm)
   ATP [cytosol] + H2O [cytosol] + Glycerophosphoglycerol [periplasm] => ADP [cytosol] + Glycerophosphoglycerol [cytosol] + H+ [cytosol] + Phosphate [cytosol]

31. L-glutamine transport via ABC system (periplasm), EC 3.6.3.21
   ATP [cytosol] + H2O [cytosol] + L-Glutamine [periplasm] => ADP [cytosol] + L-Glutamine [cytosol] + H+ [cytosol] + Phosphate [cytosol]
   Genes: BO225_RS00490 and BO225_RS03675

32. L-glutamate transport via proton symport, reversible (periplasm)
   L-Glutamate [periplasm] + H+ [periplasm] <=> L-Glutamate [cytosol] + H+ [cytosol]

33. H2O transport via diffusion (periplasm)
   H2O [periplasm] <=> H2O [cytosol]
   Genes: none (spontaneous)

34. L-histidine transport via ABC system (periplasm), EC 3.6.3.21
   ATP [cytosol] + H2O [cytosol] + L-Histidine [periplasm] => ADP [cytosol] + H+ [cytosol] + L-Histidine [cytosol] + Phosphate [cytosol]
   Genes: BO225_RS00490 and BO225_RS03675

35. Melibiose transport in via antiport (periplasm)
   Melibiose [cytosol] + H+ [periplasm] => H+ [cytosol] + Melibiose [periplasm]
   Genes: WP_083632037.1

36. Phosphatidate transport via ABC system (n-C12:0, periplasm)
   ATP [cytosol] + H2O [cytosol] + 1,2-didodecanoyl-sn-glycerol 3-phosphate [cytosol] => ADP [cytosol] + H+ [cytosol] + Phosphate [cytosol] + 1,2-didodecanoyl-sn-glycerol 3-phosphate [periplasm]
   Genes: BO225_RS00305 or BO225_RS05105

37. Phosphatidate transport via ABC system (n-C14:0, periplasm)
   ATP [cytosol] + H2O [cytosol] + 1,2-ditetradecanoyl-sn-glycerol 3-phosphate [cytosol] => ADP [cytosol] + H+ [cytosol] + Phosphate [cytosol] + 1,2-ditetradecanoyl-sn-glycerol 3-phosphate [periplasm]
   Genes: BO225_RS00305 or BO225_RS05105

38. Phosphatidate transport via ABC system (n-C18:0, periplasm)
   ATP [cytosol] + H2O [cytosol] + 1,2-dioctadecanoyl-sn-glycerol 3-phosphate [cytosol] => ADP [cytosol] + H+ [cytosol] + Phosphate [cytosol] + 1,2-dioctadecanoyl-sn-glycerol 3-phosphate [periplasm]
   Genes: BO225_RS00305 or BO225_RS05105

39. Phosphatidate transport via ABC system (n-C18:1, periplasm)
   ATP [cytosol] + H2O [cytosol] + 1,2-dioctadec-11-enoyl-sn-glycerol 3-phosphate [cytosol] => ADP [cytosol] + H+ [cytosol] + Phosphate [cytosol] + 1,2-dioctadec-11-enoyl-sn-glycerol 3-phosphate [periplasm]
   Genes: BO225_RS00305 or BO225_RS05105

40. Phenylacetic acid transport via sodium symport MSF
   Sodium [periplasm] + Phenylacetic acid [periplasm] <=> Sodium [cytosol] + Phenylacetic acid [cytosol]

41. Phosphatidylethanolamine transport via ABC system (n-C12:0, periplasm)
   ATP [cytosol] + H2O [cytosol] + Phosphatidylethanolamine (didodecanoyl, n-C12:0) [cytosol] => ADP [cytosol] + H+ [cytosol] + Phosphate [cytosol] + Phosphatidylethanolamine (didodecanoyl, n-C12:0) [periplasm]
   Genes: BO225_RS00305 or BO225_RS05105

42. Phosphatidylethanolamine transport via ABC system (n-C14:0, periplasm)
   ATP [cytosol] + H2O [cytosol] + Phosphatidylethanolamine (ditetradecanoyl, n-C14:0) [cytosol] => ADP [cytosol] + H+ [cytosol] + Phosphate [cytosol] + Phosphatidylethanolamine (ditetradecanoyl, n-C14:0) [periplasm]
   Genes: BO225_RS00305 or BO225_RS05105

43. Phosphatidylethanolamine transport via ABC system (n-C14:1, periplasm)
   ATP [cytosol] + H2O [cytosol] + Phosphatidylethanolamine (ditetradec-7-enoyl, n-C14:1) [cytosol] => ADP [cytosol] + H+ [cytosol] + Phosphate [cytosol] + Phosphatidylethanolamine (ditetradec-7-enoyl, n-C14:1) [periplasm]
   Genes: BO225_RS00305 or BO225_RS05105

44. Phosphatidylethanolamine transport via ABC system (n-C16:0, periplasm)
   ATP [cytosol] + H2O [cytosol] + Phosphatidylethanolamine (dihexadecanoyl, n-C16:0) [cytosol] => ADP [cytosol] + H+ [cytosol] + Phosphate [cytosol] + Phosphatidylethanolamine (dihexadecanoyl, n-C16:0) [periplasm]
   Genes: BO225_RS00305 or BO225_RS05105

45. Phosphatidylethanolamine transport via ABC system (n-C16:1, periplasm)
   ATP [cytosol] + H2O [cytosol] + Phosphatidylethanolamine (dihexadec-9enoyl, n-C16:1) [cytosol] => ADP [cytosol] + H+ [cytosol] + Phosphate [cytosol] + Phosphatidylethanolamine (dihexadec-9enoyl, n-C16:1) [periplasm]
   Genes: BO225_RS00305 or BO225_RS05105

46. Phosphatidylethanolamine transport via ABC system (n-C18:0, periplasm)
   ATP [cytosol] + H2O [cytosol] + Phosphatidylethanolamine (dioctadecanoyl, n-C18:0) [cytosol] => ADP [cytosol] + H+ [cytosol] + Phosphate [cytosol] + Phosphatidylethanolamine (dioctadecanoyl, n-C18:0) [periplasm]
   Genes: BO225_RS00305 or BO225_RS05105

47. Phosphatidylethanolamine transport via ABC system (n-C18:1, periplasm)
   ATP [cytosol] + H2O [cytosol] + Phosphatidylethanolamine (dioctadec-11-enoyl, n-C18:1) [cytosol] => ADP [cytosol] + H+ [cytosol] + Phosphate [cytosol] + Phosphatidylethanolamine (dioctadec-11-enoyl, n-C18:1) [periplasm]
   Genes: BO225_RS00305 or BO225_RS05105

48. Phosphatidylglycerol transport via ABC system (n-C12:0, periplasm)
   ATP [cytosol] + H2O [cytosol] + Phosphatidylglycerol (didodecanoyl, n-C12:0) [cytosol] => ADP [cytosol] + H+ [cytosol] + Phosphate [cytosol] + Phosphatidylglycerol (didodecanoyl, n-C12:0) [periplasm]
   Genes: BO225_RS00305 or BO225_RS05105

49. Phosphatidylglycerol transport via ABC system (n-C14:0, periplasm)
   ATP [cytosol] + H2O [cytosol] + Phosphatidylglycerol (ditetradecanoyl, n-C14:0) [cytosol] => ADP [cytosol] + H+ [cytosol] + Phosphate [cytosol] + Phosphatidylglycerol (ditetradecanoyl, n-C14:0) [periplasm]
   Genes: BO225_RS00305 or BO225_RS05105

50. Phosphatidylglycerol transport via ABC system (n-C14:1, periplasm)
   ATP [cytosol] + H2O [cytosol] + Phosphatidylglycerol (ditetradec-7-enoyl, n-C14:1) [cytosol] => ADP [cytosol] + H+ [cytosol] + Phosphate [cytosol] + Phosphatidylglycerol (ditetradec-7-enoyl, n-C14:1) [periplasm]
   Genes: BO225_RS00305 or BO225_RS05105

51. Phosphatidylglycerol transport via ABC system (n-C16:0, periplasm)
   ATP [cytosol] + H2O [cytosol] + Phosphatidylglycerol (dihexadecanoyl, n-C16:0) [cytosol] => ADP [cytosol] + H+ [cytosol] + Phosphate [cytosol] + Phosphatidylglycerol (dihexadecanoyl, n-C16:0) [periplasm]
   Genes: BO225_RS00305 or BO225_RS05105

52. Phosphatidylglycerol transport via ABC system (n-C18:0, periplasm)
   ATP [cytosol] + H2O [cytosol] + Phosphatidylglycerol (dioctadecanoyl, n-C18:0) [cytosol] => ADP [cytosol] + H+ [cytosol] + Phosphate [cytosol] + Phosphatidylglycerol (dioctadecanoyl, n-C18:0) [periplasm]
   Genes: BO225_RS00305 or BO225_RS05105

53. Phosphatidylglycerol transport via ABC system (n-C18:1, periplasm)
   ATP [cytosol] + H2O [cytosol] + Phosphatidylglycerol (dioctadec-11-enoyl, n-C18:1) [cytosol] => ADP [cytosol] + H+ [cytosol] + Phosphate [cytosol] + Phosphatidylglycerol (dioctadec-11-enoyl, n-C18:1) [periplasm]
   Genes: BO225_RS00305 or BO225_RS05105

54. Phosphate transport in via three Na+ symporter (periplasm)
   3 Sodium [periplasm] + Phosphate [periplasm] => 3 Sodium [cytosol] + Phosphate [cytosol]
   Genes: BO225_RS08675

55. Inorganic diphosphatase (one proton translocation) (periplasm), EC 3.6.1.1
   H2O [cytosol] + Diphosphate [cytosol] => 2 Phosphate [cytosol] + H+ [periplasm]
   Genes: WP_076341766.1

56. Salmochelin S4 transport via ABC system periplasm
   ATP [cytosol] + H2O [cytosol] + Salmochelin-S4 [cytosol] => ADP [cytosol] + H+ [cytosol] + Phosphate [cytosol] + Salmochelin-S4 [periplasm]
   Genes: BO225_RS03710

57. Salicin transport via PEPPyr  periplasm
   Phosphoenolpyruvate [cytosol] + Salicin [periplasm] => Pyruvate [cytosol] + Salicin 6-phosphate [cytosol]

58. Uracil transport in via proton symport (periplasm)
   H+ [periplasm] + Uracil [periplasm] => H+ [cytosol] + Uracil [cytosol]
   Genes: uraA

59. L-cysteine export via ABC system (cytoplasm to periplasm), EC 3.6.3.21
   ATP [cytosol] + L-Cysteine [cytosol] + H2O [cytosol] => ADP [cytosol] + H+ [cytosol] + Phosphate [cytosol] + L-Cysteine [periplasm]
   Genes: (BO225_RS05610 and BO225_RS11830) or (BO225_RS06135 and BO225_RS09370)

60. L-cysteine uptake via ABC system (periplasm), EC 3.6.3.21
   ATP [cytosol] + H2O [cytosol] + L-Cysteine [periplasm] => ADP [cytosol] + L-Cysteine [cytosol] + H+ [cytosol] + Phosphate [cytosol]

61. Glutathione export via ABC system (cytoplasm to periplasm)
   ATP [cytosol] + Reduced glutathione [cytosol] + H2O [cytosol] => ADP [cytosol] + H+ [cytosol] + Phosphate [cytosol] + Reduced glutathione [periplasm]
   Genes: BO225_RS01180 or (BO225_RS05610 and BO225_RS11830) or (BO225_RS06135 and BO225_RS09370)

62. Reduced glutathione via ABC system (periplasm)
   ATP [cytosol] + H2O [cytosol] + Reduced glutathione [periplasm] => ADP [cytosol] + Reduced glutathione [cytosol] + H+ [cytosol] + Phosphate [cytosol]

63. Lactose transport via proton aniport (periplasm)
   Lactose [cytosol] + H+ [periplasm] => H+ [cytosol] + Lactose [periplasm]
   Genes: WP_083632037.1

64. Lactose transport via proton symport (periplasm)
   H+ [periplasm] + Lactose [periplasm] <=> H+ [cytosol] + Lactose [cytosol]

Subsystem: Transport, Inner Membrane